# Prkci
Organism: Rattus norvegicus (translated from human by orthology)
Modification: phosphorylation
Evidence: text mining, prediction, high-throughput screens or automatic expansion of pathway diagrams; not curated as such by hand; the effect may be indirect
Protein name: Protein kinase C iota type

Proteins and sites reported downstream:
- Rpa2: Ser12 [PhosphoNetworks]; Ser13 [PhosphoNetworks]; Ser23 [PhosphoNetworks]